Tricarboxylic acid cycle in Haloferax mediterranei ATCC 33500

Class: Carbohydrate metabolism. Proteins placed by automatic annotation (unreviewed entries).

Sub-pathway: (S)-malate from fumarate
Step 1 of 1: fumarate hydratase (EC 4.2.1.2). Genes: fumC (C439_16230, M0IS94)
  (S)-malate = fumarate + H2O [RHEA:12460]

Sub-pathway: isocitrate from oxaloacetate
Step 1 of 2: citrate synthase (unknown stereospecificity) (EC 2.3.3.16); citrate (Si)-synthase (EC 2.3.3.1). Genes: C439_08255 (I3R1Q7)
  oxaloacetate + acetyl-CoA + H2O = citrate + CoA + H(+) [RHEA:16845]

Sub-pathway: succinate from succinyl-CoA (ligase route)
Step 1 of 1: succinate--CoA ligase (ADP-forming) (EC 6.2.1.5); succinate--CoA ligase (GDP-forming) (EC 6.2.1.4). Genes: sucD (C439_14154, I3R7E4), sucC (C439_14159, I3R7E5)
  succinate + ATP + CoA = succinyl-CoA + ADP + phosphate [RHEA:17661]
  GTP + succinate + CoA = succinyl-CoA + GDP + phosphate [RHEA:22120]
